Heme O biosynthesis in Aquicella siphonis

Class: Porphyrin-containing compound metabolism. Proteins placed by automatic annotation (unreviewed entries).

Sub-pathway: heme O from protoheme
Step 1 of 1: heme o synthase (EC 2.5.1.141). Genes: cyoE (AQUSIP_21330, A0A5E4PKS4)
  heme b + (2E,6E)-farnesyl diphosphate + H2O = Fe(II)-heme o + diphosphate [RHEA:28070]
